EMBL GEMs Diplorickettsia massiliensis 20B: Glycolysis / Gluconeogenesis
Organism: Diplorickettsia massiliensis 20B
10 reactions and 7 genes.
The model file names no subsystems; reactions are grouped by the subsystem or pathway that their identifiers have in BiGG, VMH, KEGG or MetaCyc, so a group may be only a fragment of its pathway.

1. Alcohol dehydrogenase (ethanol, NADP) (ALCD2y), EC 1.1.1.1, 1.1.1.184, 1.1.1.2
   Ethanol + NADP+ <-> Acetaldehyde + H+ + NADPH  (cytosol)

2. Glucose 6 phosphate isomerase (G6PI3), EC 5.3.1.9
   Beta D glucose 6 phosphate <-> D-Fructose 6-phosphate  (cytosol)

3. Glucose-6-phosphate isomerase (PGI), EC 5.3.1.9
   D-Glucose 6-phosphate <-> D-Fructose 6-phosphate  (cytosol)
   Genes: WP_010598391.1

4. PEPCK re (PEPCK_re), EC 4.1.1.32
   GTP + Oxaloacetate -> CO2 + GDP + Phosphoenolpyruvate  (cytosol)
   Genes: WP_010597779.1

5. Phosphoglycerate mutase (PGM), EC 5.4.2.12
   D-Glycerate 2-phosphate <-> 3-Phospho-D-glycerate  (cytosol)
   Genes: WP_010598236.1 or WP_010598907.1

6. Phosphoenolpyruvate synthase (PPS), EC 2.7.9.2
   ATP + H2O + Pyruvate -> AMP + 2 H+ + Phosphoenolpyruvate + Phosphate  (cytosol)
   Genes: WP_010598065.1

7. Triose-phosphate isomerase (TPI), EC 5.3.1.1
   Dihydroxyacetone phosphate <-> Glyceraldehyde 3-phosphate  (cytosol)
   Genes: WP_010597371.1

8. Glycogen phosphorylase (GLCP)
   Glycogen + Phosphate -> D-Glucose 1-phosphate  (cytosol)

9. Glucose-1-phosphate adenylyltransferase (GLGC), EC 2.7.7.27
   ATP + D-Glucose 1-phosphate + H+ -> ADPglucose + Diphosphate  (cytosol)
   Genes: WP_010597542.1

10. Glycogen synthase (ADPGlc) (GLCS1), EC 2.4.1.21
   ADPglucose -> ADP + Glycogen + H+  (cytosol)